C.cajan_43373 targets
Cajanus cajan, PlantRegMap

Method: promoter scan with the factor's binding motif, no further support

Genes with the motif in their promoter (514):
C.cajan_00029, C.cajan_00036, C.cajan_00186, C.cajan_00214, C.cajan_00222, C.cajan_00258, C.cajan_00294, C.cajan_00361, C.cajan_00369, C.cajan_00387, C.cajan_00536, C.cajan_00646, C.cajan_00649, C.cajan_00689, C.cajan_00964, C.cajan_00966, C.cajan_01031, C.cajan_01059, C.cajan_01138, C.cajan_01193, C.cajan_01219, C.cajan_01313, C.cajan_01331, C.cajan_01434, C.cajan_01683,
C.cajan_01844, C.cajan_01921, C.cajan_01943, C.cajan_02165, C.cajan_02237, C.cajan_02263, C.cajan_02370, C.cajan_02397, C.cajan_02629, C.cajan_02644, C.cajan_02747, C.cajan_02875, C.cajan_02878, C.cajan_02885, C.cajan_02997, C.cajan_03206, C.cajan_03255, C.cajan_03352, C.cajan_03387, C.cajan_03417, C.cajan_03433, C.cajan_03434, C.cajan_03514, C.cajan_03515, C.cajan_03696,
C.cajan_03698, C.cajan_03738, C.cajan_03973, C.cajan_04093, C.cajan_04181, C.cajan_04189, C.cajan_04277, C.cajan_04612, C.cajan_04863, C.cajan_04896, C.cajan_04995, C.cajan_05003, C.cajan_05052, C.cajan_05316, C.cajan_05317, C.cajan_05368, C.cajan_05376, C.cajan_05515, C.cajan_05521, C.cajan_05541, C.cajan_05756, C.cajan_05929, C.cajan_05994, C.cajan_06224, C.cajan_06248,
C.cajan_06251, C.cajan_06311, C.cajan_06455, C.cajan_06671, C.cajan_06698, C.cajan_06820, C.cajan_06874, C.cajan_06898, C.cajan_06935, C.cajan_07061, C.cajan_07062, C.cajan_07081, C.cajan_07099, C.cajan_07155, C.cajan_07162, C.cajan_07299, C.cajan_07381, C.cajan_07396, C.cajan_07425, C.cajan_07443, C.cajan_07444, C.cajan_07484, C.cajan_07613, C.cajan_07688, C.cajan_07809,
C.cajan_07900, C.cajan_07923, C.cajan_07960, C.cajan_07976, C.cajan_08020, C.cajan_08093, C.cajan_08106, C.cajan_08211, C.cajan_08246, C.cajan_08349, C.cajan_08472, C.cajan_08483, C.cajan_08517, C.cajan_08530, C.cajan_08694, C.cajan_09224, C.cajan_09279, C.cajan_09484, C.cajan_09749, C.cajan_09792, C.cajan_09903, C.cajan_09927, C.cajan_09979, C.cajan_09993, C.cajan_10231,
C.cajan_10303, C.cajan_10336, C.cajan_10733, C.cajan_10962, C.cajan_11062, C.cajan_11157, C.cajan_11196, C.cajan_11198, C.cajan_11217, C.cajan_11274, C.cajan_11418, C.cajan_11519, C.cajan_11543, C.cajan_11714, C.cajan_11867, C.cajan_12159, C.cajan_12375, C.cajan_12410, C.cajan_12434, C.cajan_12474, C.cajan_12634, C.cajan_12664, C.cajan_12735, C.cajan_12754, C.cajan_12910,
C.cajan_12937, C.cajan_13407, C.cajan_13484, C.cajan_13519, C.cajan_13567, C.cajan_13635, C.cajan_13769, C.cajan_13801, C.cajan_13836, C.cajan_13928, C.cajan_14305, C.cajan_14482, C.cajan_14591, C.cajan_14613, C.cajan_14962, C.cajan_15087, C.cajan_15679, C.cajan_15713, C.cajan_15999, C.cajan_16024, C.cajan_16221, C.cajan_16227, C.cajan_16246, C.cajan_16269, C.cajan_16299,
C.cajan_16444, C.cajan_16535, C.cajan_16709, C.cajan_16760, C.cajan_16769, C.cajan_16821, C.cajan_16832, C.cajan_17016, C.cajan_17050, C.cajan_17181, C.cajan_17332, C.cajan_17386, C.cajan_17391, C.cajan_17399, C.cajan_17521, C.cajan_17696, C.cajan_17706, C.cajan_18054, C.cajan_18198, C.cajan_18203, C.cajan_18271, C.cajan_18386, C.cajan_18491, C.cajan_18728, C.cajan_18852,
C.cajan_19086, C.cajan_19165, C.cajan_19254, C.cajan_19292, C.cajan_19297, C.cajan_19316, C.cajan_19416, C.cajan_19425, C.cajan_19443, C.cajan_19705, C.cajan_19797, C.cajan_20337, C.cajan_20421, C.cajan_20517, C.cajan_20567, C.cajan_20568, C.cajan_21022, C.cajan_21108, C.cajan_21224, C.cajan_21352, C.cajan_21419, C.cajan_21434, C.cajan_21454, C.cajan_21482, C.cajan_21577,
C.cajan_21609, C.cajan_21633, C.cajan_21684, C.cajan_21742, C.cajan_21792, C.cajan_21815, C.cajan_21835, C.cajan_21891, C.cajan_21944, C.cajan_21951, C.cajan_22312, C.cajan_22522, C.cajan_22663, C.cajan_22672, C.cajan_22810, C.cajan_22882, C.cajan_22921, C.cajan_22953, C.cajan_22973, C.cajan_23026, C.cajan_23090, C.cajan_23100, C.cajan_23320, C.cajan_23358, C.cajan_23450,
C.cajan_23457, C.cajan_23515, C.cajan_23631, C.cajan_23771, C.cajan_23793, C.cajan_23952, C.cajan_24000, C.cajan_24018, C.cajan_24030, C.cajan_24215, C.cajan_24232, C.cajan_24262, C.cajan_24274, C.cajan_24300, C.cajan_24507, C.cajan_24551, C.cajan_24941, C.cajan_25038, C.cajan_25071, C.cajan_25214, C.cajan_25353, C.cajan_25416, C.cajan_25500, C.cajan_25584, C.cajan_25604,
C.cajan_25618, C.cajan_25658, C.cajan_25785, C.cajan_26012, C.cajan_26052, C.cajan_26307, C.cajan_26436, C.cajan_26488, C.cajan_26531, C.cajan_26566, C.cajan_26610, C.cajan_26616, C.cajan_26658, C.cajan_26663, C.cajan_26698, C.cajan_26704, C.cajan_26777, C.cajan_26910, C.cajan_26944, C.cajan_27148, C.cajan_27149, C.cajan_27152, C.cajan_27231, C.cajan_27236, C.cajan_27368,
C.cajan_27371, C.cajan_27510, C.cajan_27589, C.cajan_27615, C.cajan_27694, C.cajan_27782, C.cajan_27913, C.cajan_28027, C.cajan_28311, C.cajan_28326, C.cajan_28361, C.cajan_28629, C.cajan_28770, C.cajan_28777, C.cajan_28823, C.cajan_28836, C.cajan_29074, C.cajan_29087, C.cajan_29098, C.cajan_29133, C.cajan_29245, C.cajan_29288, C.cajan_29448, C.cajan_29488, C.cajan_29543,
C.cajan_29606, C.cajan_29871, C.cajan_30058, C.cajan_30195, C.cajan_30203, C.cajan_30205, C.cajan_30364, C.cajan_30597, C.cajan_30761, C.cajan_30848, C.cajan_30955, C.cajan_30965, C.cajan_30983, C.cajan_31188, C.cajan_31223, C.cajan_31272, C.cajan_31466, C.cajan_31799, C.cajan_31801, C.cajan_31925, C.cajan_31987, C.cajan_32031, C.cajan_32114, C.cajan_32234, C.cajan_32591,
C.cajan_32678, C.cajan_32700, C.cajan_32906, C.cajan_33022, C.cajan_33141, C.cajan_33172, C.cajan_33243, C.cajan_33261, C.cajan_33263, C.cajan_33267, C.cajan_33536, C.cajan_33791, C.cajan_33865, C.cajan_33962, C.cajan_33993, C.cajan_34040, C.cajan_34341, C.cajan_34342, C.cajan_34486, C.cajan_34675, C.cajan_34743, C.cajan_34762, C.cajan_34853, C.cajan_34994, C.cajan_35146,
C.cajan_35255, C.cajan_35641, C.cajan_35887, C.cajan_35923, C.cajan_36140, C.cajan_36156, C.cajan_36218, C.cajan_36342, C.cajan_36384, C.cajan_36413, C.cajan_36416, C.cajan_36423, C.cajan_36424, C.cajan_36477, C.cajan_36556, C.cajan_36607, C.cajan_36631, C.cajan_36726, C.cajan_36920, C.cajan_36944, C.cajan_36965, C.cajan_37208, C.cajan_37212, C.cajan_37468, C.cajan_37520,
C.cajan_37622, C.cajan_37835, C.cajan_38043, C.cajan_38074, C.cajan_38099, C.cajan_38195, C.cajan_38204, C.cajan_38261, C.cajan_38343, C.cajan_38677, C.cajan_38737, C.cajan_38943, C.cajan_39022, C.cajan_39172, C.cajan_39453, C.cajan_39466, C.cajan_39570, C.cajan_39595, C.cajan_39629, C.cajan_39750, C.cajan_39755, C.cajan_39824, C.cajan_39838, C.cajan_39937, C.cajan_39964,
C.cajan_40020, C.cajan_40104, C.cajan_40105, C.cajan_40108, C.cajan_40189, C.cajan_40256, C.cajan_40388, C.cajan_40505, C.cajan_40645, C.cajan_40647, C.cajan_40685, C.cajan_40806, C.cajan_40817, C.cajan_40916, C.cajan_41090, C.cajan_41255, C.cajan_41391, C.cajan_41575, C.cajan_41827, C.cajan_41828, C.cajan_41883, C.cajan_41935, C.cajan_41936, C.cajan_42038, C.cajan_42051,
C.cajan_42058, C.cajan_42339, C.cajan_42541, C.cajan_42675, C.cajan_42691, C.cajan_42709, C.cajan_42730, C.cajan_42742, C.cajan_42750, C.cajan_43007, C.cajan_43188, C.cajan_43195, C.cajan_43271, C.cajan_43307, C.cajan_43383, C.cajan_43418, C.cajan_43669, C.cajan_43708, C.cajan_43721, C.cajan_43887, C.cajan_43937, C.cajan_44165, C.cajan_44482, C.cajan_44509, C.cajan_44567,
C.cajan_44854, C.cajan_44855, C.cajan_44933, C.cajan_45036, C.cajan_45093, C.cajan_45114, C.cajan_45162, C.cajan_45374, C.cajan_45496, C.cajan_45725, C.cajan_45793, C.cajan_46040, C.cajan_46105, C.cajan_46192, C.cajan_46423, C.cajan_46493, C.cajan_46717, C.cajan_47252, C.cajan_47257, C.cajan_47295, C.cajan_47376, C.cajan_47533, C.cajan_47632, C.cajan_47636, C.cajan_47703,
C.cajan_47835, C.cajan_47865, C.cajan_47925, C.cajan_47950, C.cajan_47979, C.cajan_48108, C.cajan_48134, C.cajan_48231, C.cajan_48496, C.cajan_48504, C.cajan_48539, C.cajan_48550, C.cajan_48582, C.cajan_48664
